Organism: Burkholderia dolosa. Proteins placed by automatic annotation (unreviewed entries).

Sub-pathway: CDP-diacylglycerol from sn-glycerol 3-phosphate
Step 3 of 3: phosphatidate cytidylyltransferase (EC 2.7.7.41). Genes: I6K02_00415 (A0A892I9I4)
  a 1,2-diacyl-sn-glycero-3-phosphate + CTP + H(+) = a CDP-1,2-diacyl-sn-glycerol + diphosphate [RHEA:16229]

Pathway: CDP-diacylglycerol biosynthesis (phospholipid metabolism) in Burkholderia dolosa.
